D-alanine biosynthesis in Confluentibacter flavum

Class: Amino-acid biosynthesis. Proteins placed by automatic annotation (unreviewed entries).

Sub-pathway: D-alanine from L-alanine
Step 1 of 1: alanine racemase (EC 5.1.1.1). Genes: alr (CSW08_05550, A0A2N3HLR3)
  L-alanine = D-alanine [RHEA:20249]
